Oxidoreductases: acting on CH or CH2 groups (EC 1.17) in the metabolic network rhea_HUMAN of Homo sapiens (Human)

- xanthine dehydrogenase: NADH + xanthine + H(+) <=> NAD(+) + hypoxanthine + H2O [generic compartment 1]. Genes: XDH. EC 1.17.1.4
- xanthine dehydrogenase: urate + NADH + H(+) <=> NAD(+) + xanthine + H2O [generic compartment 1]. Genes: XDH. EC 1.17.1.4
- xanthine oxidase: urate + H2O2 <=> xanthine + O2 + H2O [generic compartment 1]. Genes: XDH. EC 1.17.3.2
- vitamin-K-epoxide reductase (warfarin-sensitive): [protein]-disulfide + phylloquinone + H2O <=> [protein]-dithiol + 2,3-epoxyphylloquinone [generic compartment 1]. Genes: VKORC1 or VKORC1L1. EC 1.17.4.4
- ribonucleoside-diphosphate reductase: [thioredoxin]-dithiol + a ribonucleoside 5'-diphosphate <=> [thioredoxin]-disulfide + a 2'-deoxyribonucleoside 5'-diphosphate + H2O [generic compartment 1]. Genes: RRM2B or RRM1 or RRM2. EC 1.17.4.1
- vitamin-K-epoxide reductase (warfarin-sensitive): [protein]-disulfide + phylloquinol <=> [protein]-dithiol + phylloquinone [generic compartment 1]. Genes: VKORC1 or VKORC1L1. EC 1.17.4.4
- 3alpha,7alpha,12alpha-trihydroxy-5beta-cholestanoyl-CoA 24-hydroxylase: (25R)-3alpha,7alpha,12alpha-trihydroxy-5beta-cholestan-26-oyl-CoA + A + H2O <=> AH2 + (24R,25R)-3alpha,7alpha,12alpha,24-tetrahydroxy-5beta-cholestan-26-oyl-CoA [generic compartment 1]. Genes: ACOX2. EC 1.17.99.3
- heme a synthase: 2 AH2 + Heme A <=> Fe(II)-heme o + 2 A + H2O [generic compartment 1]. Genes: COX15. EC 1.17.99.9
